Organism: Oryza brachyantha
Source: MapMan bin assignment (PLAZA 5.0)

Genes assigned to this bin (1):
- LOC102705298 (CDP-diacylglycerol--glycerol-3-phosphate 3-phosphatidyltransferase 1, chloroplastic)

MapMan bin: Lipid metabolism > glycerolipid biosynthesis > cardiolipin > cardiolipin synthase
Identifier: 5.2.8.1
Parent bin: Lipid metabolism > glycerolipid biosynthesis > cardiolipin
